Parathyroid hormone synthesis, secretion and action - Rousettus aegyptiacus (Egyptian rousette)
KEGG pathway ray04928
Organism: Rousettus aegyptiacus (Egyptian rousette) (Eukaryotes > Animals > Mammals > Chiroptera)
The steps and any description are KEGG's general ones. This genome's genes are matched to them by orthology.
Class: Organismal Systems > Endocrine system

## Interactions and regulation (reference wiring, genes placed by orthology)
Key: -> activation, -| inhibition, => induced expression, =| repressed expression, --- binding, -+- dissociation, ..> indirect effect, -/- lost interaction, ... state change.
Calcium cation -> CASR
CASR -> GNAI2/GNAI3/GNAI1; GNAQ/GNA11
GNAI2/GNAI3/GNAI1 -| ADCY1 group (ADCY1, ADCY2, ADCY3, ADCY4, ADCY5, ADCY6, ADCY7, ADCY8, ADCY9)
ADCY1 group -> 3',5'-Cyclic AMP
GNAQ/GNA11 -> PLCB3 group (PLCB3, PLCB1, PLCB2, PLCB4)
PLCB3 group -> D-myo-Inositol 1,4,5-trisphosphate
D-myo-Inositol 1,4,5-trisphosphate -> ITPR1/ITPR2/ITPR3
GCM2/GCM1 => PTH
MAFB => PTH
GATA3 => PTH
SP1 => PTH
FGF23 -> FGFR1
FGFR1 --- KL
Calcitriol -> VDR
VDR =| PTH
MAPK1/MAPK3 -> EGR1
EGR1 =| PTH
the complex of FGFR1 + KL -> MAPK1/MAPK3 (indirect effect)
MAPK1/MAPK3 -> SGK1 (phosphorylation)
MAPK1/MAPK3 -| 107501490 [CYP27B1] (indirect effect)
MAPK1/MAPK3 -> 107498143 [CYP24A1] (indirect effect)
SGK1 -> WNK2 group (WNK2, WNK1, WNK3, WNK4); NHERF1 (phosphorylation)
WNK2 group -> TRPV5; OXSR1/STK39 (phosphorylation)
OXSR1/STK39 -> SLC12A3 (phosphorylation)
Calcium cation -> PRKCA/PRKCB/PRKCG
PRKCA/PRKCB/PRKCG -> TRPV5; NHERF1 (phosphorylation)
SLC34A3 group (SLC34A3, SLC34A2, SLC34A1, 107506770 [SLC34A]) --- NHERF1
PTH -> PTH1R
PTH1R -> ARRB2/ARRB1; GNAQ/GNA11; GNAS/107500068 [GNAS]; GNA12/GNA13; GNAI2/GNAI3/GNAI1
PLCB3 group -> Diacylglycerol
Diacylglycerol -> PRKCA/PRKCB/PRKCG
GNA12/GNA13 -> ARHGEF1/ARHGEF11/AKAP13
ARHGEF1/ARHGEF11/AKAP13 -> RHOA
RHOA -> PLD2/PLD1
GNAS/107500068 [GNAS] -> ADCY1 group
3',5'-Cyclic AMP -> PRKACB/PRKACA
PRKACB/PRKACA -> 107501490 [CYP27B1] (indirect effect)
PRKACB/PRKACA -| 107498143 [CYP24A1]; MEF2A/MEF2C/MEF2D (indirect effect)
PRKACB/PRKACA -> TRPV5; NHERF1; 107521259 [EGD2]; CREB1 group (CREB1, ATF2, CREB3L2, CREB3, CREB3L4, CREB3L3, CREB3L1, ATF4, CREB5, ATF6B); RUNX2 (phosphorylation)
PRKACB/PRKACA => NR4A2 (indirect effect)
NR4A2 => FGF23
MEF2A/MEF2C/MEF2D => SOST
RUNX2 => MMP13
CREB1 group => TNFSF11; BCL2; CDKN1A; FOS
ARRB2/ARRB1 -> ARAF/BRAF/RAF1
ARAF/BRAF/RAF1 -> MAP2K1 (phosphorylation)
MAP2K1 -> MAPK1/MAPK3 (phosphorylation)
GNAI2/GNAI3/GNAI1 -> MMP14 group (MMP14, MMP15, MMP16, MMP17, MMP24, MMP25)
MMP14 group -> HBEGF
HBEGF -> EGFR
EGFR -> MAPK1/MAPK3 (indirect effect)
PTHLH -> PTH1R
the complex of 107521259 [EGD2] + JUND => BGLAP; LRP5/LRP6
FOS --- RUNX2

## Genes
PLD2 (107509491): phospholipase D2 isoform X2 [K01115; EC 3.1.4.4]
PLD1 (107515926): phospholipase D1 isoform X1 [K01115; EC 3.1.4.4]
BCL2 (107503915): apoptosis regulator Bcl-2 isoform X1 [K02161]
PRKCA (107510307): protein kinase C alpha type isoform X1 [K02677; EC 2.7.11.13]
LRP5 (107503467): low-density lipoprotein receptor-related protein 5 isoform X1 [K03068]
LRP6 (107516546): low-density lipoprotein receptor-related protein 6 isoform X1 [K03068]
107521259: nascent polypeptide-associated complex subunit alpha isoform X1 [K03626]
PRKACB (107511590): cAMP-dependent protein kinase catalytic subunit beta isoform X1 [K04345; EC 2.7.11.11]
PRKACA (107519437): cAMP-dependent protein kinase catalytic subunit alpha [K04345; EC 2.7.11.11]
GNA12 (107521430): guanine nucleotide-binding protein subunit alpha-12 isoform X1 [K04346]
EGFR (107498193): epidermal growth factor receptor isoform X1 [K04361; EC 2.7.10.1]
FGFR1 (107515961): fibroblast growth factor receptor 1 isoform X1 [K04362; EC 2.7.10.1]
BRAF (107504052): serine/threonine-protein kinase B-raf isoform X2 [K04365; EC 2.7.11.1]
RAF1 (107519729): RAF proto-oncogene serine/threonine-protein kinase isoform X1 [K04366; EC 2.7.11.1]
MAP2K1 (107508942): dual specificity mitogen-activated protein kinase kinase 1 isoform X1 [K04368; EC 2.7.12.2]
MAPK1 (107497830): mitogen-activated protein kinase 1 [K04371; EC 2.7.11.24]
MAPK3 (107515836): mitogen-activated protein kinase 3 isoform X1 [K04371; EC 2.7.11.24]
ATF4 (107500816): cyclic AMP-dependent transcription factor ATF-4 [K04374]
FOS (107498912): proto-oncogene c-Fos [K04379]
ARRB2 (107509496): beta-arrestin-2 isoform X1 [K04439]
ARRB1 (107519169): beta-arrestin-1 isoform X1 [K04439]
JUND (107521633): transcription factor jun-D [K04449]
ATF2 (107504977): cyclic AMP-dependent transcription factor ATF-2 isoform X1 [K04450]
MEF2C (107497138): myocyte-specific enhancer factor 2C isoform X1 [K04454]
RHOA (107513350): transforming protein RhoA [K04513]
PTH1R (107509108): parathyroid hormone receptor 1 [K04585]
CASR (107497789): calcium-sensing receptor [K04612]
GNAI2 (107513376): guanine nucleotide-binding protein G(i) subunit alpha-2 [K04630]
GNAI3 (107516134): guanine nucleotide-binding protein G(i) subunit alpha [K04630]
GNAI1 (107518173): guanine nucleotide-binding protein G(i) subunit alpha-1 [K04630]
GNAS (107500067): guanine nucleotide-binding protein G(s) subunit alpha isoform X1 [K04632]
107500068: neuroendocrine secretory protein 55-like [K04632]
GNAQ (107517194): guanine nucleotide-binding protein G(q) subunit alpha [K04634]
GNA11 (107520124): guanine nucleotide-binding protein subunit alpha-11 [K04635]
GNA13 (107510298): guanine nucleotide-binding protein subunit alpha-13 [K04639]
SP1 (107509855): transcription factor Sp1 [K04684]
ITPR1 (107504134): inositol 1,4,5-trisphosphate receptor type 1 isoform X1 [K04958]
ITPR2 (107497427): inositol 1,4,5-trisphosphate receptor type 2 isoform X1 [K04959]
ITPR3 (107511965): inositol 1,4,5-trisphosphate receptor type 3 isoform X1 [K04960]
TRPV5 (107516982): transient receptor potential cation channel subfamily V member 5 [K04974]
PTH (107501730): parathyroid hormone [K05261]
TNFSF11 (107517455): tumor necrosis factor ligand superfamily member 11 isoform X1 [K05473]
PLCB3 (107497081): 1-phosphatidylinositol 4,5-bisphosphate phosphodiesterase beta-3 [K05858; EC 3.1.4.11]
PLCB1 (107506114): 1-phosphatidylinositol 4,5-bisphosphate phosphodiesterase beta-1 isoform X1 [K05858; EC 3.1.4.11]
PLCB2 (107514464): 1-phosphatidylinositol 4,5-bisphosphate phosphodiesterase beta-2 isoform X1 [K05858; EC 3.1.4.11]
PLCB4 (107519930): 1-phosphatidylinositol 4,5-bisphosphate phosphodiesterase beta-4 isoform X1 [K05858; EC 3.1.4.11]
CREB1 (107505169): cyclic AMP-responsive element-binding protein 1 isoform X1 [K05870]
CDKN1A (107514682): cyclin-dependent kinase inhibitor 1 [K06625]
107498143: 1,25-dihydroxyvitamin D(3) 24-hydroxylase, mitochondrial isoform X1 [K07436; EC 1.14.15.16]
107501490: 25-hydroxyvitamin D-1 alpha hydroxylase, mitochondrial isoform X1 [K07438; EC 1.14.15.18]
MMP14 (107498042): matrix metalloproteinase-14 [K07763; EC 3.4.24.80]
MMP13 (107504653): matrix metalloproteinase-13 (collagenase 3) [K07994; EC 3.4.24.-]
MMP15 (107502657): matrix metalloproteinase-15 (membrane-inserted) [K07995; EC 3.4.24.-]
MMP16 (107514931): matrix metalloproteinase-16 (membrane-inserted) [K07996; EC 3.4.24.-]
MMP17 (107511531): matrix metalloproteinase-17 (membrane-inserted) [K07997; EC 3.4.24.-]
MMP24 (107500793): matrix metalloproteinase-24 (membrane-inserted) [K08002; EC 3.4.24.-]
MMP25 (107498771): matrix metalloproteinase-25 (membrane-inserted) [K08003; EC 3.4.24.-]
ADCY1 (107512406): adenylate cyclase type 1 isoform X1 [K08041; EC 4.6.1.1]
ADCY2 (107502700): adenylate cyclase type 2 [K08042; EC 4.6.1.1]
ADCY3 (107498506): adenylate cyclase type 3 isoform X2 [K08043; EC 4.6.1.1]
ADCY4 (107498014): adenylate cyclase type 4 isoform X7 [K08044; EC 4.6.1.1]
ADCY5 (107518038): adenylate cyclase type 5 isoform X1 [K08045; EC 4.6.1.1]
ADCY6 (107514224): adenylate cyclase type 6 isoform X1 [K08046; EC 4.6.1.1]
ADCY7 (107512248): adenylate cyclase type 7 isoform X1 [K08047; EC 4.6.1.1]
ADCY8 (107497689): adenylate cyclase type 8 isoform X1 [K08048; EC 4.6.1.1]
ADCY9 (107521680): adenylate cyclase type 9 [K08049; EC 4.6.1.1]
HBEGF (107521572): proheparin-binding EGF-like growth factor isoform X1 [K08523]
RXRA (107502027): retinoic acid receptor RXR-alpha isoform X1 [K08524]
RXRB (107511984): retinoic acid receptor RXR-beta isoform X1 [K08525]
RXRG (107512732): retinoic acid receptor RXR-gamma isoform X1 [K08526]
VDR (107499895): vitamin D3 receptor [K08539]
NR4A2 (107513423): nuclear receptor subfamily 4 group A member 2 [K08558]
OXSR1 (107499616): serine/threonine-protein kinase OSR1 isoform X1 [K08835; EC 2.7.11.1]
STK39 (107521027): STE20/SPS1-related proline-alanine-rich protein kinase isoform X1 [K08835; EC 2.7.11.1]
ARAF (107509353): serine/threonine-protein kinase A-Raf isoform X1 [K08845; EC 2.7.11.1]
WNK2 (107500601): serine/threonine-protein kinase WNK2 isoform X1 [K08867; EC 2.7.11.1]
WNK1 (107503449): serine/threonine-protein kinase WNK1 isoform X1 [K08867; EC 2.7.11.1]
WNK3 (107506609): LOW QUALITY PROTEIN: serine/threonine-protein kinase WNK3 [K08867; EC 2.7.11.1]
WNK4 (107513843): serine/threonine-protein kinase WNK4 isoform X1 [K08867; EC 2.7.11.1]
MAFB (107506736): transcription factor MAFB [K09036]
CREB5 (107505683): cyclic AMP-responsive element-binding protein 5 isoform X1 [K09047]
CREB3L2 (107499057): cyclic AMP-responsive element-binding protein 3-like protein 2 isoform X2 [K09048]
CREB3 (107502779): cyclic AMP-responsive element-binding protein 3 [K09048]
CREB3L4 (107509179): cyclic AMP-responsive element-binding protein 3-like protein 4 [K09048]
CREB3L3 (107510647): cyclic AMP-responsive element-binding protein 3-like protein 3 [K09048]
CREB3L1 (107511864): cyclic AMP-responsive element-binding protein 3-like protein 1 isoform X1 [K09048]
ATF6B (107498439): cyclic AMP-dependent transcription factor ATF-6 beta isoform X1 [K09049]
EGR1 (107518733): early growth response protein 1 [K09203]
MEF2A (107515794): MADS-box transcription enhancer factor 2A [K09260]
MEF2D (107521491): MADS-box transcription enhancer factor 2D [K09262]
RUNX2 (107503218): runt-related transcription factor 2 [K09278]
ARHGEF1 (107502587): rho guanine nucleotide exchange factor 1 isoform X1 [K12330]
ARHGEF11 (107521452): LOW QUALITY PROTEIN: rho guanine nucleotide exchange factor 11 [K12331]
PDE4B (107498150): cAMP-specific 3',5'-cyclic phosphodiesterase 4B isoform X1 [K13293; EC 3.1.4.53]
PDE4A (107515083): cAMP-specific 3',5'-cyclic phosphodiesterase 4A isoform X1 [K13293; EC 3.1.4.53]
PDE4D (107515473): cAMP-specific 3',5'-cyclic phosphodiesterase 4D isoform X1 [K13293; EC 3.1.4.53]
107517944: cAMP-specific 3',5'-cyclic phosphodiesterase 4B-like isoform X1 [K13293; EC 3.1.4.53]
PDE4C (107521646): LOW QUALITY PROTEIN: cAMP-specific 3',5'-cyclic phosphodiesterase 4C [K13293; EC 3.1.4.53]
SGK1 (107516175): serine/threonine-protein kinase Sgk1 isoform X1 [K13302; EC 2.7.11.1]
NHERF1 (107503792): Na(+)/H(+) exchange regulatory cofactor NHE-RF1 [K13365]
SLC12A3 (107499668): solute carrier family 12 member 3 isoform X1 [K14426]
SLC34A3 (107503070): LOW QUALITY PROTEIN: sodium-dependent phosphate transport protein 2C [K14683]
107506770: sodium-dependent phosphate transport protein 2B-like [K14683]
SLC34A2 (107515712): sodium-dependent phosphate transport protein 2B [K14683]
SLC34A1 (107517531): sodium-dependent phosphate transport protein 2A isoform X1 [K14683]
KL (107497273): klotho [K14756; EC 3.2.1.31]
AKAP13 (107514189): A-kinase anchor protein 13 [K16529]
SOST (107508120): sclerostin [K16834]
GATA3 (107505969): trans-acting T-cell-specific transcription factor GATA-3 isoform X1 [K17895]
PRKCB (107516091): protein kinase C beta type isoform X1 [K19662; EC 2.7.11.13]
PRKCG (107503061): protein kinase C gamma type isoform X2 [K19663; EC 2.7.11.13]
GCM2 (107497199): chorion-specific transcription factor GCM [K21598]
GCM1 (107515260): chorion-specific transcription factor GCM [K21598]
FGF23 (107513448): fibroblast growth factor 23 [K22428]
PTHLH (107503769): parathyroid hormone-related protein isoform X1 [K22608]
BGLAP (107521504): osteocalcin [K22609]
